7,8-dihydroneopterin triphosphate biosynthesis in Paraburkholderia antibiotica

Class: Cofactor biosynthesis. Proteins placed by automatic annotation (unreviewed entries).

Sub-pathway: 7,8-dihydroneopterin triphosphate from GTP
Step 1 of 1: GTP cyclohydrolase I (EC 3.5.4.16). Genes: folE2 (HHL14_12315, A0A7X9X643), folE2 (HHL14_21095, A0A7X9X8D9), folE (HHL14_27760, A0A7Y0A177)
  GTP + H2O = 7,8-dihydroneopterin 3'-triphosphate + formate + H(+) [RHEA:17473]
